Transferases: transferring sulfur-containing groups (EC 2.8) in the metabolic network seed_Seed272562_1 of Clostridium acetobutylicum (strain ATCC 824 / DSM 792 / JCM 1419 / IAM 19013 / LMG 5710 / NBRC 13948 / NRRL B-527 / VKM B-1787 / 2291 / W)

- Biotin synthase (rxn08180): (4R,5S)-dethiobiotin + sulfur + S-adenosyl-L-methionine => 5'-deoxyadenosine + biotin + H(+) + L-methionine [cytoplasm]. Genes: peg.381. EC 2.8.1.6
- Butanoyl-CoA:acetoacetate CoA-transferase (rxn00994): acetoacetyl-CoA + butanoate <=> butanoyl-CoA + acetoacetate [cytoplasm]. Genes: peg.161 and peg.162. EC 2.8.3.9
